L-methionine biosynthesis via salvage pathway in Acidianus manzaensis

Class: Amino-acid biosynthesis. Proteins placed by automatic annotation (unreviewed entries).

Sub-pathway: S-methyl-5-thio-alpha-D-ribose 1-phosphate from S-methyl-5'-thioadenosine (phosphorylase route)
Step 1 of 1: S-methyl-5'-thioadenosine phosphorylase (EC 2.4.2.28). Genes: mtnP (B6F84_03385, A0A1W6JY78)
  S-methyl-5'-thioadenosine + phosphate = 5-(methylsulfanyl)-alpha-D-ribose 1-phosphate + adenine [RHEA:11852]
